A KEGG organism pathway
Organism: Flavobacterium dauae (Prokaryotes > Bacteria > Bacteroidota > Flavobacterium)
Derived from the reference map by orthology, which does not show that the pathway is active here.

## Reaction sequence 1 (genes listed for only part of it)
Step 1: Malonyl-[acyl-carrier protein] => Malonyl-[acp] methyl ester. Reaction R09543. No gene is listed for this step.
Step 2: Malonyl-[acp] methyl ester => 3-Ketoglutaryl-[acp] methyl ester. Malonyl-[acp] methyl ester + Malonyl-[acyl-carrier protein] <=> 3-Ketoglutaryl-[acp] methyl ester + CO2 + Acyl-carrier protein (R10115, EC 2.3.1.179, 2.3.1.41). Catalysed by 3-oxoacyl-[acyl-carrier-protein] synthase I: NU10_00030, NU10_00090, NU10_00105; 3-oxoacyl-[acyl-carrier-protein] synthase II: fabF (NU10_01460).
Step 3: 3-Ketoglutaryl-[acp] methyl ester => 3-Hydroxyglutaryl-[acp] methyl ester. 3-Ketoglutaryl-[acp] methyl ester + NADPH + H+ <=> 3-Hydroxyglutaryl-[acp] methyl ester + NADP+ (R10116, EC 1.1.1.100). Catalysed by 3-oxoacyl-[acyl-carrier protein] reductase: fabG (NU10_00025), fabG (NU10_05665).
Step 4: 3-Hydroxyglutaryl-[acp] methyl ester => Enoylglutaryl-[acp] methyl ester. 3-Hydroxyglutaryl-[acp] methyl ester <=> Enoylglutaryl-[acp] methyl ester + H2O (R10117, EC 4.2.1.59). Catalysed by 3-hydroxyacyl-[acyl-carrier-protein] dehydratase: NU10_00150.
Step 5: Enoylglutaryl-[acp] methyl ester => Glutaryl-[acp] methyl ester. Reaction R10118. No gene is listed for this step.
Step 6: Glutaryl-[acp] methyl ester => 3-Ketopimeloyl-[acp] methyl ester. Glutaryl-[acp] methyl ester + Malonyl-[acyl-carrier protein] <=> 3-Ketopimeloyl-[acp] methyl ester + CO2 + Acyl-carrier protein (R10119, EC 2.3.1.179, 2.3.1.41). Catalysed by 3-oxoacyl-[acyl-carrier-protein] synthase I: NU10_00030, NU10_00090, NU10_00105; 3-oxoacyl-[acyl-carrier-protein] synthase II: fabF.
Step 7: 3-Ketopimeloyl-[acp] methyl ester => 3-Hydroxypimeloyl-[acp] methyl ester. 3-Ketopimeloyl-[acp] methyl ester + NADPH + H+ <=> 3-Hydroxypimeloyl-[acp] methyl ester + NADP+ (R10120, EC 1.1.1.100). Catalysed by 3-oxoacyl-[acyl-carrier protein] reductase: fabG.
Step 8: 3-Hydroxypimeloyl-[acp] methyl ester => Enoylpimeloyl-[acp] methyl ester. 3-Hydroxypimeloyl-[acp] methyl ester <=> Enoylpimeloyl-[acp] methyl ester + H2O (R10121, EC 4.2.1.59). Catalysed by 3-hydroxyacyl-[acyl-carrier-protein] dehydratase: NU10_00150.
Step 9: Enoylpimeloyl-[acp] methyl ester => Pimeloyl-[acyl-carrier protein] methyl ester. Reaction R10122. No gene is listed for this step.
Step 10: Pimeloyl-[acyl-carrier protein] methyl ester => Pimeloyl-[acyl-carrier protein]. Reaction R09725. No gene is listed for this step.

## Further reactions
* Biotin => Biotinyl-5'-AMP. ATP + Biotin <=> Diphosphate + Biotinyl-5'-AMP (R01074, EC 6.3.4.15). Catalysed by BirA family transcriptional regulator, biotin operon repressor / biotin---[acetyl-CoA-carboxylase] ligase: NU10_05625.
* Biotinyl-5'-AMP => Holo-[carboxylase]. Biotinyl-5'-AMP + Apo-[carboxylase] <=> AMP + Holo-[carboxylase] (R05145, EC 6.3.4.15). Catalysed by BirA family transcriptional regulator, biotin operon repressor / biotin---[acetyl-CoA-carboxylase] ligase: NU10_05625.

The pathway described above: Biotin metabolism - Flavobacterium dauae
KEGG pathway fda00780
Class: Metabolism > Metabolism of cofactors and vitamins

Biotin (vitamin H or vitamin B7) is the essential cofactor of biotin-dependent carboxylases, such as pyruvate carboxylase and acetyl-CoA carboxylase. Mammals cannot synthesize biotin, while in bacteria, fungi, and plants it is synthesized from pimelate thioester through different pathways. In E. coli and many organisms, pimelate thioester is derived from malonyl-ACP. The pathway starts with the methylation to malonyl-ACP methyl ester, followed by the fatty acid chain elongation cycle to form pimeloyl-ACP methyl ester, which is then demethylated to form pimeloyl-ACP. Pimeloyl-ACP is converted to biotin through the final four steps in the biotin bicyclic ring assembly, which are conserved among biotin-producing organisms. In B. subtilis, biotin is derived from pimeloyl-ACP formed by oxidative cleavage of long-chain acyl-ACPs. Some bacteria synthesize biotin from pimeloyl-CoA derived from pimelate. Biotin is covalently attached to biotin-dependent carboxylase by biotin protein ligase, also known as holocarboxylase synthase in mammals, to form an active holocarboxylase. After degradation of the biotinylated carboxylase into biocytin, it is further degraded by biotinidase to release free biotin, which is recycled in holocarboxylase synthesis. Biotin is catabolized by beta-oxidation of the valeric acid side chain or oxidation of sulfur in the heterocyclic ring.
